Protein sumoylation in Metarhizium album ARSEF 1941

Class: Protein modification. Proteins placed by automatic annotation (unreviewed entries).

Other members. Genes: MAM_04683 (A0A0B2WUC9), MAM_00855 (A0A0B2X652), MAM_00717 (A0A0B2X8U6)
